S-adenosyl-L-methionine biosynthesis in Cytospora leucostoma

Class: Amino-acid biosynthesis. Proteins placed by automatic annotation (unreviewed entries).

Sub-pathway: S-adenosyl-L-methionine from L-methionine
Step 1 of 1: methionine adenosyltransferase (EC 2.5.1.6). Genes: VPNG_00012 (A0A423XNY9)
  L-methionine + ATP + H2O = S-adenosyl-L-methionine + phosphate + diphosphate [RHEA:21080]

Not placed at a step:
Other members. Genes: VPNG_08478 (A0A423WR23)
